Protein translocation > peroxisome > importomer translocation system > receptor monoubiquitination system > membrane anchor component Pex22
Zoysia japonica ssp. nagirizaki, MapMan bin assignment (PLAZA 5.0)

Identifier: 23.4.1.3.3
Parent bin: Protein translocation > peroxisome > importomer translocation system > receptor monoubiquitination system

Genes assigned to this bin (4):
- Zjn_sc00004.1.g10710.1.sm.mkhc
- Zjn_sc00004.1.g13190.1.am.mkhc
- Zjn_sc00023.1.g03880.1.sm.mkhc
- Zjn_sc00023.1.g06290.1.sm.mkhc
